# Amino acid metabolism > biosynthesis > glutamate family > glutamate-derived amino acids > proline > alternative pathway

Organism: Galdieria sulphuraria
Source: MapMan bin assignment (Mercator4 X4, Ensembl Plants 39)

Amino acid metabolism > biosynthesis > glutamate family > glutamate-derived amino acids > proline > alternative pathway > pyrroline-2-carboxylate reductase (1):
- Gasu_28900 (malate dehydrogenase)

Amino acid metabolism > biosynthesis > glutamate family > glutamate-derived amino acids > proline > alternative pathway > ornithine aminotransferase (1):
Gasu_27980

Identifier: 4.1.1.1.4.2
Parent bin: Amino acid metabolism > biosynthesis > glutamate family > glutamate-derived amino acids > proline
Child terms with annotated genes: Amino acid metabolism > biosynthesis > glutamate family > glutamate-derived amino acids > proline > alternative pathway > pyrroline-2-carboxylate reductase (1); Amino acid metabolism > biosynthesis > glutamate family > glutamate-derived amino acids > proline > alternative pathway > ornithine aminotransferase (1)
